Organism: Solanum lycopersicum

Inferred computationally, by protein orthology, from the curated rice pathway; names of forms and residue numbers follow that pathway's proteins.

Steps in order:

(1) Phenylalanine ammonia-lyase
Reaction: L-Phe => NH3 + trans-cinnamate
Takes place in: cytosol
Enzyme or catalyst: Homologues of phenylalanine ammonia-lyase (LOC_OS04G43760.1), phenylalanine ammonia-lyase activity (EC 4.3.1.24)
Where:
  L-Phe = L-phenylalanine zwitterion
  trans-cinnamate = trans-cinnamic acid
  Homologues of phenylalanine ammonia-lyase (LOC_OS04G43760.1) = any of Solyc03g042560.2, Solyc00g282510.2, Solyc03g071857.1, Solyc03g036470.2, PAL2, Solyc10g011920.2, PAL5, Solyc03g078280.2, LOC101243631, LOC101243656
Follows, from another pathway: aromatic amino acid transferase
Leads to: step 2

(2) Trans-cinnamate 4-monooxygenase
Reaction: trans-cinnamate + O2 + NADPH + H+ => H2O + NADP+ + 4-coumarate
Takes place in: cytosol
Enzyme or catalyst: Solyc06g082535.1, trans-cinnamate 4-monooxygenase activity (EC 1.14.14.91)
Where:
  4-coumarate = trans-4-coumaric acid

Members (11): LOC101243631, LOC101243656, PAL2, PAL5, Solyc00g282510.2, Solyc03g036470.2, Solyc03g042560.2, Solyc03g071857.1, Solyc03g078280.2, Solyc06g082535.1, Solyc10g011920.2

Pathway: Phenylpropanoid biosynthesis, initial reactions
Plant Reactome R-SLY-1119582; GO: coumarin biosynthetic process (GO:0009805)

Parent pathway: Secondary metabolism